EMBL GEMs Prevotella fusca JCM 17724 W1435: Membrane Lipid Metabolism
Organism: Prevotella fusca JCM 17724 W1435
32 reactions and 6 genes.
The model file names no subsystems; reactions are grouped by the subsystem or pathway that their identifiers have in BiGG, VMH, KEGG or MetaCyc, so a group may be only a fragment of its pathway.

1. Acetyl-CoA acyltransferase (hexadecanoyl-CoA), (r) (ACACT8r)
   3-Oxooctadecanoyl-CoA + CoA <-> Acetyl-CoA + Palmitoyl-CoA (n-C16:0CoA)  (cytosol)

2. Acetyl-CoA C-acyltransferase (hexanoyl-CoA) (r) (ACACT3r), EC 2.3.1.9
   Acetyl-CoA + Hexanoyl-CoA (n-C6:0CoA) <-> 3-Oxooctanoyl-CoA + CoA  (cytosol)

3. 3-hydroxyacyl-CoA dehydrogenase (3-oxooctanoyl-CoA) (HACD3), EC 1.1.1.35
   3-Oxooctanoyl-CoA + H+ + NADH <-> (S)-3-Hydroxyoctanoyl-CoA + NAD+  (cytosol)

4. 3-hydroxyacyl-CoA dehydratase (3-hydroxyoctanoyl-CoA) (ECOAH3), EC 4.2.1.74
   (S)-3-Hydroxyoctanoyl-CoA <-> H2O + Trans-Oct-2-enoyl-CoA  (cytosol)

5. Acyl-CoA dehydrogenase (octanoyl-CoA) (ACOAD3f), EC 1.3.99.3
   FAD + Octanoyl-CoA (n-C8:0CoA) <-> FADH2 + Trans-Oct-2-enoyl-CoA  (cytosol)
   Genes: WP_025078024.1

6. Acetyl-CoA C-acyltransferase (tetradecanoyl-CoA) (r) (ACACT7r), EC 2.3.1.9
   Acetyl-CoA + Tetradecanoyl-CoA (n-C14:0CoA) <-> 3-Oxohexadecanoyl-CoA + CoA  (cytosol)

7. 3-hydroxyacyl-CoA dehydrogenase (3-oxohexadecanoyl-CoA) (HACD7), EC 1.1.1.35
   3-Oxohexadecanoyl-CoA + H+ + NADH <-> (S)-3-Hydroxyhexadecanoyl-CoA + NAD+  (cytosol)

8. 3-hydroxyacyl-CoA dehydratase (3-hydroxyhexadecanoyl-CoA) (ECOAH7), EC 4.2.1.74
   (S)-3-Hydroxyhexadecanoyl-CoA <-> H2O + Trans-Hexadec-2-enoyl-CoA  (cytosol)

9. Acyl-CoA dehydrogenase (hexadecanoyl-CoA) (ACOAD7f), EC 1.3.99.3
   FAD + Palmitoyl-CoA (n-C16:0CoA) <-> FADH2 + Trans-Hexadec-2-enoyl-CoA  (cytosol)
   Genes: WP_025078024.1

10. Acetyl-CoA carboxylase (ACCOAC), EC 6.4.1.2
   Acetyl-CoA + ATP + Bicarbonate -> ADP + H+ + Malonyl-CoA + Phosphate  (cytosol)

11. Malonyl-CoA-ACP transacylase (MCOATA), EC 2.3.1.86
   Acyl carrier protein + Malonyl-CoA <-> CoA + Malonyl-[acyl-carrier protein]  (cytosol)
   Genes: WP_050696351.1

12. Beta-ketoacyl-ACP synthase (KAS14), EC 2.3.1.86
   Acetyl-ACP + H+ + Malonyl-[acyl-carrier protein] -> Acyl carrier protein + Acetoacetyl-ACP + CO2  (cytosol)
   Genes: WP_025078691.1 or WP_050696159.1

13. Acetyl-CoA ACP transacylase (ACOATA), EC 2.3.1.86
   Acyl carrier protein + Acetyl-CoA <-> Acetyl-ACP + CoA  (cytosol)
   Genes: WP_025078691.1 or WP_050696159.1

14. Beta-ketoacyl-ACP synthase (2) (KAS15), EC 2.3.1.180
   Acetyl-CoA + H+ + Malonyl-[acyl-carrier protein] -> Acetoacetyl-ACP + CO2 + CoA  (cytosol)
   Genes: WP_025078691.1 or WP_050696159.1

15. 3-hydroxy-myristoyl-ACP synthesis (KAS16)
   Dodecanoyl-ACP (n-C12:0ACP) + 2 H+ + Malonyl-[acyl-carrier protein] + NADPH -> (R)-3-Hydroxytetradecanoyl-[acyl-carrier protein] + Acyl carrier protein + CO2 + NADP+  (cytosol)
   Genes: WP_050696159.1 and WP_050696524.1

16. Malonyl-ACP decarboxylase (MACPD), EC 4.1.1.87
   H+ + Malonyl-[acyl-carrier protein] -> Acetyl-ACP + CO2  (cytosol)
   Genes: WP_025078691.1 or WP_050696159.1

17. Acyl-CoA dehydrogenase (butanoyl-CoA) (ACOAD1f), EC 1.3.99.3
   Butanoyl-CoA + FAD <-> Crotonoyl-CoA + FADH2  (cytosol)
   Genes: WP_025078024.1

18. 3-hydroxyacyl-CoA dehydratase (3-hydroxybutanoyl-CoA) (ECOAH1), EC 4.2.1.55
   (S)-3-Hydroxybutanoyl-CoA <-> Crotonoyl-CoA + H2O  (cytosol)

19. Acyl-CoA dehydrogenase (hexanoyl-CoA) (ACOAD2f), EC 1.3.99.3
   FAD + Hexanoyl-CoA (n-C6:0CoA) <-> FADH2 + Trans-Hex-2-enoyl-CoA  (cytosol)
   Genes: WP_025078024.1

20. Acyl-CoA dehydrogenase (decanoyl-CoA) (ACOAD4f), EC 1.3.99.3
   Decanoyl-CoA (n-C10:0CoA) + FAD <-> Trans-Dec-2-enoyl-CoA + FADH2  (cytosol)
   Genes: WP_025078024.1

21. Acyl-CoA dehydrogenase (dodecanoyl-CoA) (ACOAD5f), EC 1.3.99.3
   Dodecanoyl-CoA (n-C12:0CoA) + FAD -> Trans-Dodec-2-enoyl-CoA + FADH2  (cytosol)
   Genes: WP_025078024.1

22. 3-hydroxyacyl-CoA dehydratase (3-hydroxydodecanoyl-CoA) (ECOAH5), EC 4.2.1.74
   (S)-3-Hydroxydodecanoyl-CoA <-> Trans-Dodec-2-enoyl-CoA + H2O  (cytosol)

23. Acyl-CoA dehydrogenase (tetradecanoyl-CoA) (ACOAD6f), EC 1.3.99.3
   FAD + Tetradecanoyl-CoA (n-C14:0CoA) <-> FADH2 + Trans-Tetradec-2-enoyl-CoA  (cytosol)
   Genes: WP_025078024.1

24. 3-cis-2-trans-enoyl-CoA isomerase (CTECOAI6), EC 5.3.3.8
   Tetradecenoyl-CoA (n-C14:1CoA) <-> Trans-Tetradec-2-enoyl-CoA  (cytosol)

25. Acyl-CoA dehydrogenase (octadecanoyl-CoA) (ACOAD8f)
   FAD + Stearoyl-CoA (n-C18:0CoA) <-> FADH2 + Trans-Octadec-2-enoyl-CoA  (cytosol)
   Genes: WP_025078024.1

26. 3-cis-2-trans-enoyl-CoA isomerase (CTECOAI8), EC 5.3.3.8
   Octadecenoyl-CoA (n-C18:1CoA) <-> Trans-Octadec-2-enoyl-CoA  (cytosol)

27. 3-hydroxyacyl-CoA dehydratase (3-hydroxyoctadecanoyl-CoA) (ECOAH8), EC 4.2.1.134
   (S)-3-Hydroxyoctadecanoyl-CoA <-> H2O + Trans-Octadec-2-enoyl-CoA  (cytosol)

28. 3-hydroxyacyl-CoA dehydrogenase (acetoacetyl-CoA) (HACD1), EC 1.1.1.35
   Acetoacetyl-CoA + H+ + NADH <-> (S)-3-Hydroxybutanoyl-CoA + NAD+  (cytosol)

29. 3-hydroxyacyl-CoA dehydrogenase (3-oxododecanoyl-CoA) (HACD5), EC 1.1.1.35
   3-Oxododecanoyl-CoA + H+ + NADH <-> (S)-3-Hydroxydodecanoyl-CoA + NAD+  (cytosol)

30. 3-hydroxyacyl-CoA dehydrogenase (3-oxooctadecanoyl-CoA), peroxisomal (HACD8), EC 1.1.1.35
   3-Oxooctadecanoyl-CoA + H+ + NADH <-> (S)-3-Hydroxyoctadecanoyl-CoA + NAD+  (cytosol)

31. CDP-Diacylglycerol pyrophostatase (Ecoli) (CDAPPA_EC)
   H2O + 0.02 CDPdiacylglycerol (E coli) -> CMP + 2 H+ + 0.02 Phosphatidate (E.coli)  (cytosol)

32. CDP-Diacylglycerol synthetase (Ecoli) (DASYN_EC)
   CTP + H+ + 0.02 Phosphatidate (E.coli) <-> Diphosphate + 0.02 CDPdiacylglycerol (E coli)  (cytosol)
   Genes: WP_025078048.1

Genes: WP_025078024.1, WP_025078691.1, WP_050696159.1, WP_025078048.1, WP_050696524.1, WP_050696351.1